A KEGG organism pathway
Organism: Mariluticola halotolerans (Prokaryotes > Bacteria > Alphaproteobacteria > Mariluticola)
The steps and any description are KEGG's general ones. This genome's genes are matched to them by orthology.

[Reaction sequence 1]
Step 1: Pyruvate => (S)-2-Acetolactate. (S)-2-Acetolactate + CO2 <=> 2 Pyruvate (R00226, EC 2.2.1.6). Catalysed by acetolactate synthase I/II/III large subunit: L1P08_05900, L1P08_15070; acetolactate synthase I/III small subunit: ilvN (L1P08_05895).
Step 2: (S)-2-Acetolactate <=> 3-Hydroxy-3-methyl-2-oxobutanoic acid (R05071, EC 1.1.1.86). Catalysed by ketol-acid reductoisomerase: ilvC (L1P08_05835).
Step 3: 3-Hydroxy-3-methyl-2-oxobutanoic acid <=> (R)-2,3-Dihydroxy-3-methylbutanoate. (R)-2,3-Dihydroxy-3-methylbutanoate + NADP+ <=> 3-Hydroxy-3-methyl-2-oxobutanoic acid + NADPH + H+ (R04440, EC 1.1.1.86). Catalysed by ketol-acid reductoisomerase: ilvC.
  Alternative to steps 2-3: (S)-2-Acetolactate => (R)-2,3-Dihydroxy-3-methylbutanoate. (R)-2,3-Dihydroxy-3-methylbutanoate + NADP+ <=> (S)-2-Acetolactate + NADPH + H+ (R04439, EC 1.1.1.86). Catalysed by ketol-acid reductoisomerase: ilvC.
Step 4: (R)-2,3-Dihydroxy-3-methylbutanoate => 3-Methyl-2-oxobutanoic acid. (R)-2,3-Dihydroxy-3-methylbutanoate <=> 3-Methyl-2-oxobutanoic acid + H2O (R04441, EC 4.2.1.9). Catalysed by dihydroxy-acid dehydratase: L1P08_01280, ilvD (L1P08_05675).
Step 5: 3-Methyl-2-oxobutanoic acid => L-Valine. L-Valine + 2-Oxoglutarate <=> 3-Methyl-2-oxobutanoic acid + L-Glutamate (R01214, EC 2.6.1.42). Catalysed by branched-chain amino acid aminotransferase: L1P08_00130.
Step 6: New starting compound: 2-Oxobutanoate => (S)-2-Aceto-2-hydroxybutanoate. Pyruvate + 2-Oxobutanoate <=> (S)-2-Aceto-2-hydroxybutanoate + CO2 (R08648, EC 2.2.1.6). Catalysed by acetolactate synthase I/II/III large subunit: L1P08_05900, L1P08_15070; acetolactate synthase I/III small subunit: ilvN.
Step 7: (S)-2-Aceto-2-hydroxybutanoate <=> (R)-3-Hydroxy-3-methyl-2-oxopentanoate (R05069, EC 1.1.1.86). Catalysed by ketol-acid reductoisomerase: ilvC.
Step 8: (R)-3-Hydroxy-3-methyl-2-oxopentanoate <=> (R)-2,3-Dihydroxy-3-methylpentanoate. (R)-2,3-Dihydroxy-3-methylpentanoate + NADP+ <=> (R)-3-Hydroxy-3-methyl-2-oxopentanoate + NADPH + H+ (R05068, EC 1.1.1.86). Catalysed by ketol-acid reductoisomerase: ilvC.
Step 9: (R)-2,3-Dihydroxy-3-methylpentanoate => (S)-3-Methyl-2-oxopentanoic acid. (R)-2,3-Dihydroxy-3-methylpentanoate <=> (S)-3-Methyl-2-oxopentanoic acid + H2O (R05070, EC 4.2.1.9). Catalysed by dihydroxy-acid dehydratase: L1P08_01280, ilvD.
Step 10: (S)-3-Methyl-2-oxopentanoic acid => L-Isoleucine. L-Isoleucine + 2-Oxoglutarate <=> (S)-3-Methyl-2-oxopentanoic acid + L-Glutamate (R02199, EC 2.6.1.42). Catalysed by branched-chain amino acid aminotransferase: L1P08_00130.

[Reaction sequence 2]
Step 1: 3-Methyl-2-oxobutanoic acid + Acetyl-CoA => alpha-Isopropylmalate. alpha-Isopropylmalate + CoA <=> Acetyl-CoA + 3-Methyl-2-oxobutanoic acid + H2O (R01213, EC 2.3.3.13). Catalysed by 2-isopropylmalate synthase: cimA (L1P08_02115), L1P08_05805.
Step 2: alpha-Isopropylmalate <=> (2R,3S)-3-Isopropylmalate. alpha-Isopropylmalate <=> 2-Isopropylmaleate + H2O (R03968, EC 4.2.1.33). Catalysed by 3-isopropylmalate/(R)-2-methylmalate dehydratase large subunit: leuC (L1P08_11700), L1P08_14650; 3-isopropylmalate/(R)-2-methylmalate dehydratase small subunit: leuD (L1P08_11725), L1P08_14595. Then: (2R,3S)-3-Isopropylmalate <=> 2-Isopropylmaleate + H2O (R04001, EC 4.2.1.33). Catalysed by 3-isopropylmalate/(R)-2-methylmalate dehydratase large subunit: leuC, L1P08_14650; 3-isopropylmalate/(R)-2-methylmalate dehydratase small subunit: leuD, L1P08_14595.
Step 3: (2R,3S)-3-Isopropylmalate => 4-Methyl-2-oxopentanoate. (2R,3S)-3-Isopropylmalate + NAD+ <=> (2S)-2-Isopropyl-3-oxosuccinate + NADH + H+ (R04426, EC 1.1.1.85). Catalysed by 3-isopropylmalate dehydrogenase: leuB (L1P08_11735). Then: 4-Methyl-2-oxopentanoate + CO2 <=> (2S)-2-Isopropyl-3-oxosuccinate (R01652). Non-enzymatic.

[Reaction sequence 3 (genes listed for only part of it)]
Step 1: Pyruvate => (R)-2-Methylmalate. Reaction R07399. No gene is listed for this step.
Step 2: (R)-2-Methylmalate => 2-Methylmaleate. (R)-2-Methylmalate <=> 2-Methylmaleate + H2O (R03896, EC 4.2.1.35). Catalysed by 3-isopropylmalate/(R)-2-methylmalate dehydratase large subunit: leuC, L1P08_14650; 3-isopropylmalate/(R)-2-methylmalate dehydratase small subunit: leuD, L1P08_14595.
Step 3: 2-Methylmaleate => D-erythro-3-Methylmalate. 2-Methylmaleate + H2O <=> D-erythro-3-Methylmalate (R03898, EC 4.2.1.35). Catalysed by 3-isopropylmalate/(R)-2-methylmalate dehydratase large subunit: leuC, L1P08_14650; 3-isopropylmalate/(R)-2-methylmalate dehydratase small subunit: leuD, L1P08_14595.
Step 4: D-erythro-3-Methylmalate => 2-Oxobutanoate. 2-Oxobutanoate + CO2 + NADH + H+ <=> D-erythro-3-Methylmalate + NAD+ (R00994, EC 1.1.1.85). Catalysed by 3-isopropylmalate dehydrogenase: leuB.

[Further reactions]
  L-Threonine => 2-Oxobutanoate. L-Threonine <=> 2-Oxobutanoate + Ammonia (R00996, EC 4.3.1.19). Catalysed by threonine dehydratase: eutB (L1P08_08680).
  L-Leucine <=> 4-Methyl-2-oxopentanoate. L-Leucine + 2-Oxoglutarate <=> 4-Methyl-2-oxopentanoate + L-Glutamate (R01090, EC 2.6.1.42). Catalysed by branched-chain amino acid aminotransferase: L1P08_00130.

[Compounds on the reference map, across all species]
Pyruvate; Acetyl-CoA; 2-Oxobutanoate; L-Leucine; 3-Methyl-2-oxobutanoic acid; L-Valine; L-Threonine; 4-Methyl-2-oxopentanoate; L-Isoleucine; (S)-3-Methyl-2-oxopentanoic acid; 2-Methylmaleate; alpha-Isopropylmalate; (R)-2-Methylmalate; 2-Isopropylmaleate; 3-Hydroxy-3-methyl-2-oxobutanoic acid; (2S)-2-Isopropyl-3-oxosuccinate; (R)-2,3-Dihydroxy-3-methylbutanoate; (2R,3S)-3-Isopropylmalate; (S)-2-Aceto-2-hydroxybutanoate; (R)-2,3-Dihydroxy-3-methylpentanoate; (S)-2-Acetolactate; D-erythro-3-Methylmalate; (R)-3-Hydroxy-3-methyl-2-oxopentanoate

This pathway is Valine, leucine and isoleucine biosynthesis - Mariluticola halotolerans.
KEGG pathway mhar00290
Class: Metabolism > Amino acid metabolism

[Modules complete in this genome]
  Valine/isoleucine biosynthesis, pyruvate => valine / 2-oxobutanoate => isoleucine (M00019)
  Isoleucine biosynthesis, threonine => 2-oxobutanoate => isoleucine (M00570)
  Leucine biosynthesis, 2-oxoisovalerate => 2-oxoisocaproate (M00432)

[Related pathways]
  Glycine, serine and threonine metabolism; Valine, leucine and isoleucine degradation; Pyruvate metabolism
